Glycine biosynthesis in Candidatus Nitrosocosmicus arcticus

Class: Amino-acid biosynthesis. Proteins placed by automatic annotation (unreviewed entries).

Other members. Genes: glyA (NARC_180069, A0A557SRN0)
